AMP biosynthesis via salvage pathway in Hyunsoonleella flava

Class: Purine metabolism. Proteins placed by automatic annotation (unreviewed entries).

Sub-pathway: AMP from ADP
Step 1 of 1: adenylate kinase (EC 2.7.4.3). Genes: adk (EYD45_13115, A0A4Q9FAT1)
  AMP + ATP = 2 ADP [RHEA:12973]
